IMP biosynthesis via salvage pathway in Corynebacterium callunae DSM 20147

Class: Purine metabolism. Proteins placed by automatic annotation (unreviewed entries).

Sub-pathway: IMP from hypoxanthine
Step 1 of 1: hypoxanthine phosphoribosyltransferase (EC 2.4.2.8). Genes: H924_11310 (M1UH53)
  GMP + diphosphate = guanine + 5-phospho-alpha-D-ribose 1-diphosphate [RHEA:25424]
  IMP + diphosphate = hypoxanthine + 5-phospho-alpha-D-ribose 1-diphosphate [RHEA:17973]
